Organism: Manihot esculenta. Proteins placed by automatic annotation (unreviewed entries).

Sub-pathway: L-methionine from S-methyl-5-thio-alpha-D-ribose 1-phosphate
Step 1 of 6: S-methyl-5-thioribose-1-phosphate isomerase (EC 5.3.1.23). Genes: MANES_16G094100v8 (A0A2C9UA06)
  5-(methylsulfanyl)-alpha-D-ribose 1-phosphate = 5-(methylsulfanyl)-D-ribulose 1-phosphate [RHEA:19989]
Step 3 of 6: acireductone synthase (EC 3.1.3.77); methylthioribulose 1-phosphate dehydratase (EC 4.2.1.109). Genes: MANES_15G087800v8 (A0A2C9UE23), MANES_03G109300v8 (A0A2C9W6L8)
  5-methylsulfanyl-2,3-dioxopentyl phosphate + H2O = 1,2-dihydroxy-5-(methylsulfanyl)pent-1-en-3-one + phosphate [RHEA:21700]
  5-(methylsulfanyl)-D-ribulose 1-phosphate = 5-methylsulfanyl-2,3-dioxopentyl phosphate + H2O [RHEA:15549]
Step 5 of 6: acireductone dioxygenase (Ni(2+)-requiring) (EC 1.13.11.53); acireductone dioxygenase (Fe(2+)-requiring) (EC 1.13.11.54). Genes: MANES_03G173300v8 (A0A2C9W9W1)
  1,2-dihydroxy-5-(methylsulfanyl)pent-1-en-3-one + O2 = 3-(methylsulfanyl)propanoate + CO + formate + 2 H(+) [RHEA:14161]
  1,2-dihydroxy-5-(methylsulfanyl)pent-1-en-3-one + O2 = 4-methylsulfanyl-2-oxobutanoate + formate + 2 H(+) [RHEA:24504]
Step 5 of 6: acireductone dioxygenase (Fe(2+)-requiring) (EC 1.13.11.54); acireductone dioxygenase (Ni(2+)-requiring) (EC 1.13.11.53). Genes: MANES_03G173600v8 (A0A2C9W8H8)
  1,2-dihydroxy-5-(methylsulfanyl)pent-1-en-3-one + O2 = 4-methylsulfanyl-2-oxobutanoate + formate + 2 H(+) [RHEA:24504]
  1,2-dihydroxy-5-(methylsulfanyl)pent-1-en-3-one + O2 = 3-(methylsulfanyl)propanoate + CO + formate + 2 H(+) [RHEA:14161]

Pathway: L-methionine biosynthesis via salvage pathway (amino-acid biosynthesis) in Manihot esculenta.
